Organism: Triticum turgidum
Source: MapMan bin assignment (PLAZA 5.0)

Genes assigned to this bin (1):
- LIP1

MapMan bin: Coenzyme metabolism > lipoic acid biosynthesis > lipoate synthase
Identifier: 7.15.1
Parent bin: Coenzyme metabolism > lipoic acid biosynthesis
